Carbohydrate-active enzymes of one genome, by CAZy family (locus or protein name [GenBank protein]).
Glycoside Hydrolases (GH) in 37 proteins; GlycosylTransferases (GT) in 41 proteins; Polysaccharide Lyases (PL) in 2 proteins; Carbohydrate Esterases (CE) in 4 proteins; Auxiliary Activitys (AA) in 2 proteins; Carbohydrate-Binding Modules (CBM) in 8 proteins

GH3 (3): QQ999_15260 (NagZ) [XMB47275.1]; QQ999_17585 [XMB47720.1]; QQ999_16240 (BglX) [XMB47461.1]
GH13 (5): QQ999_08480 (TreS) [XMB51338.1]; QQ999_08265 [XMB51297.1]; QQ999_10385 (TreS) [XMB51692.1]; QQ999_00790 (TreC) [XMB49919.1]; QQ999_10390 [XMB51693.1]
GH15 (1): QQ999_12880 [XMB52167.1]
GH17 (1): QQ999_13645 [XMB52302.1]
GH17+GT2 (1): QQ999_16885 [XMB47583.1]
GH19 (2): QQ999_17190 [XMB47642.1]; QQ999_14650 [XMB47160.1]
GH23 (4): QQ999_00810 (MltF) [XMB49923.1]; QQ999_14130 [XMB47062.1]; QQ999_03065 [XMB50326.1]; QQ999_15325 [XMB47288.1]
GH23+CBM50+CBM50 (1): QQ999_11445 [XMB51895.1]
GH24 (1): QQ999_15990 [XMB47411.1]
GH39 (1): QQ999_12935 [XMB52178.1]
GH50 (1): QQ999_16565 [XMB47524.1]
GH68 (1): QQ999_12365 [XMB52074.1]
GH73 (1): QQ999_03805 (FlgJ) [XMB50467.1]
GH77 (1): QQ999_08270 (MalQ) [XMB51298.1]
GH102 (1): QQ999_26120 [XMB49313.1]
GH103 (2): QQ999_27680 [XMB49601.1]; QQ999_27645 (MltB) [XMB52512.1]
GH186 (2): QQ999_21860 [XMB48518.1]; QQ999_17095 [XMB47624.1]
GHnc (4): QQ999_22580 [XMB48652.1]; QQ999_12510 [XMB52100.1]; QQ999_07430 [XMB51138.1]; QQ999_19485 [XMB48074.1]
GT2 (8): QQ999_22985 (PgaC) [XMB48726.1]; QQ999_19375 [XMB48058.1]; QQ999_21555 [XMB48459.1]; QQ999_08235 [XMB51291.1]; QQ999_21335 [XMB48417.1]; QQ999_12915 [XMB52174.1]; QQ999_09105 (ArnC) [XMB51450.1]; QQ999_18125 (Alg8) [XMB47826.1]
GT4 (9): QQ999_00265 [XMB49818.1]; QQ999_21340 [XMB48418.1]; QQ999_12940 [XMB52179.1]; QQ999_14250 [XMB47086.1]; QQ999_21395 [XMB48429.1]; QQ999_14260 [XMB47088.1]; QQ999_01310 [XMB50014.1]; QQ999_12945 [XMB52180.1]; QQ999_12930 [XMB52177.1]
GT5 (1): QQ999_08280 (GlgA) [XMB51300.1]
GT9 (2): QQ999_21405 (WaaF) [XMB48431.1]; QQ999_21400 (WaaC) [XMB48430.1]
GT19 (1): QQ999_16765 (LpxB) [XMB47560.1]
GT28 (1): QQ999_18335 (MurG) [XMB47865.1]
GT30 (1): QQ999_21290 (WaaA) [XMB48408.1]
GT35 (1): QQ999_21960 [XMB48536.1]
GT51 (4): QQ999_21690 [XMB48485.1]; QQ999_25775 (MtgA) [XMB49244.1]; QQ999_20635 (PbpC) [XMB52470.1]; QQ999_28540 (MrcB) [XMB49765.1]
GT83 (2): QQ999_05670 (ArnT) [XMB50806.1]; QQ999_09090 (ArnT) [XMB51447.1]
GT104 (1): QQ999_14010 (EarP) [XMB47040.1]
GT119 (2): QQ999_27640 (RodA) [XMB52511.1]; QQ999_18340 (FtsW) [XMB52450.1]
GT121 (1): QQ999_21330 [XMB48416.1]
GT131 (1): QQ999_14275 [XMB47091.1]
GTnc (5): QQ999_14280 [XMB52430.1]; QQ999_14270 [XMB47090.1]; QQ999_11385 [XMB51884.1]; QQ999_22640 (fragment) [XMB48664.1]; QQ999_10465 [XMB51708.1]
PL5 (1): QQ999_18155 [XMB47831.1]
PL7 (1): QQ999_26210 [XMB49329.1]
CE4 (1): QQ999_04285 (PuuE) [XMB50558.1]
CE4+GH153 (1): QQ999_22990 (PgaB) [XMB48727.1]
CE9 (1): QQ999_00855 (NagA) [XMB49930.1]
CE11 (1): QQ999_18305 (LpxC) [XMB47859.1]
AA10 (1): QQ999_04735 [XMB50642.1]
AA10+CBM73 (1): QQ999_26400 [XMB49364.1]
CBM48+GH13 (3): QQ999_08255 (GlgX) [XMB51295.1]; QQ999_10380 (GlgB) [XMB51691.1]; QQ999_08275 (TreZ) [XMB51299.1]
CBM50 (3): QQ999_22355 (LysM) [XMB48610.1]; QQ999_16680 [XMB47545.1]; QQ999_21165 [XMB48384.1]

Name of this entry: Pseudomonas fluorescens PUMB_AXL.